Galactose metabolism in Latilactobacillus sakei subsp. sakei 23K

Class: Carbohydrate metabolism. Proteins placed by automatic annotation (unreviewed entries).

Member: galactokinase (EC 2.7.1.6). Genes: galK (LCA_0764, Q38XL2)
  alpha-D-galactose + ATP = alpha-D-galactose 1-phosphate + ADP + H(+) [RHEA:13553]
Member: UDP-glucose 4-epimerase (EC 5.1.3.2). Genes: galE2 (LCA_1280, Q38W51), galE1 (LCA_0765, Q38XL1)
  UDP-alpha-D-glucose = UDP-alpha-D-galactose [RHEA:22168]
